3,4-dihydroxybenzoate biosynthesis in Amycolatopsis balhimycina DSM 5908

Class: Aromatic compound metabolism. Proteins placed by automatic annotation (unreviewed entries).

Sub-pathway: 3,4-dihydroxybenzoate from 3-dehydroquinate
Step 2 of 2: 3-dehydroshikimate dehydratase (EC 4.2.1.118). Genes: DMA12_33890 (A0A428W5I5)
  3-dehydroshikimate = 3,4-dihydroxybenzoate + H2O [RHEA:24848]
